Organism: Escherichia coli 55989. Proteins placed by automatic annotation (unreviewed entries).

Member: phenylacetate--CoA ligase (EC 6.2.1.30). Genes: paaK (EC55989_1534, B7L6B8)
  2-phenylacetate + ATP + CoA = phenylacetyl-CoA + AMP + diphosphate [RHEA:20956]

Pathway: phenylacetate degradation (aromatic compound metabolism) in Escherichia coli 55989.
